Gut microbiome atlas model msp_0320: Nitrogen metabolism
Organism: unclassified Prevotella (metagenomic species pangenome msp_0320)
4 reactions.
The model file names no subsystems; reactions are grouped by the subsystem or pathway that their identifiers have in BiGG, VMH, KEGG or MetaCyc, so a group may be only a fragment of its pathway.

reaction | equation | compartment | EC | gene rule | PMID
Carbonic acid hydro-lyase | H+ + H2CO3 <-> H2O + CO2 | cytosol | 4.2.1.1 | - | -
Ammonia:(acceptor) oxidoreductase | NADH + 2 H+ + Hydroxylamine -> H2O + NAD + NH3 | cytosol | 1.7.1.10, 1.7.99.1 | - | -
Nitrile aminohydrolase | 2 H2O + R-CN <-> NH3 + Carboxylic acid | cytosol | 3.5.5.1, 3.5.5.2, 3.5.5.5, 3.5.5.7 | - | -
ATP:carbamate phosphotransferase | ADP + Carbamoylphosphate -> ATP + H+ + Carbamate | cytosol | 2.7.2.2 | - | -